L-histidine degradation into L-glutamate in Neorhizobium lilium

Class: Amino-acid degradation. Proteins placed by automatic annotation (unreviewed entries).

Sub-pathway: N-formimidoyl-L-glutamate from L-histidine
Step 1 of 3: histidine ammonia-lyase (EC 4.3.1.3). Genes: hutH (EPK99_21215, A0A3S3RGA0)
  L-histidine = trans-urocanate + NH4(+) [RHEA:21232]
Step 2 of 3: urocanate hydratase (EC 4.2.1.49). Genes: hutU (EPK99_21210, A0A3S3RPX4), EPK99_00660 (A0A444LKP2)
  4-imidazolone-5-propanoate = trans-urocanate + H2O [RHEA:13101]
Step 3 of 3: imidazolonepropionase (EC 3.5.2.7). Genes: hutI (EPK99_21220, A0A444LBM4)
  4-imidazolone-5-propanoate + H2O = N-formimidoyl-L-glutamate [RHEA:23660]
